Histidine metabolism - Thioflavicoccus mobilis
KEGG pathway tmb00340
Organism: Thioflavicoccus mobilis (Prokaryotes > Bacteria > other Gammaproteobacteria > Thioflavicoccus)
Genes are placed on KEGG's reference pathway by orthology. The organism may not use every step.
Class: Metabolism > Amino acid metabolism

[Histidine biosynthesis, PRPP => histidine (module M00026, complete in this genome)]
1) 5-Phospho-alpha-D-ribose 1-diphosphate <=> 1-(5-Phospho-D-ribosyl)-ATP. 1-(5-Phospho-D-ribosyl)-ATP + Diphosphate <=> ATP + 5-Phospho-alpha-D-ribose 1-diphosphate (R01071, EC 2.4.2.17). Catalysed by ATP phosphoribosyltransferase: Thimo_1261, Thimo_2749; ATP phosphoribosyltransferase regulatory subunit: Thimo_2387.
2) 1-(5-Phospho-D-ribosyl)-ATP => Phosphoribosyl-AMP. 1-(5-Phospho-D-ribosyl)-ATP + H2O <=> Phosphoribosyl-AMP + Diphosphate (R04035, EC 3.6.1.31). Catalysed by phosphoribosyl-ATP pyrophosphohydrolase: Thimo_1849.
3) Phosphoribosyl-AMP => 5-(5-Phospho-D-ribosylaminoformimino)-1-(5-phosphoribosyl)-imidazole-4-carboxamide. Phosphoribosyl-AMP + H2O <=> 5-(5-Phospho-D-ribosylaminoformimino)-1-(5-phosphoribosyl)-imidazole-4-carboxamide (R04037, EC 3.5.4.19). Catalysed by phosphoribosyl-AMP cyclohydrolase: Thimo_1848.
4) 5-(5-Phospho-D-ribosylaminoformimino)-1-(5-phosphoribosyl)-imidazole-4-carboxamide <=> N-(5'-Phospho-D-1'-ribulosylformimino)-5-amino-1-(5''-phospho-D-ribosyl)-4-imidazolecarboxamide (R04640, EC 5.3.1.16). Catalysed by phosphoribosylformimino-5-aminoimidazole carboxamide ribotide isomerase: Thimo_1847.
5) N-(5'-Phospho-D-1'-ribulosylformimino)-5-amino-1-(5''-phospho-D-ribosyl)-4-imidazolecarboxamide => D-erythro-1-(Imidazol-4-yl)glycerol 3-phosphate. N-(5'-Phospho-D-1'-ribulosylformimino)-5-amino-1-(5''-phospho-D-ribosyl)-4-imidazolecarboxamide + L-Glutamine <=> D-erythro-1-(Imidazol-4-yl)glycerol 3-phosphate + 1-(5'-Phosphoribosyl)-5-amino-4-imidazolecarboxamide + L-Glutamate (R04558, EC 4.3.2.10). Catalysed by imidazole glycerol-phosphate synthase: Thimo_1857.
6) D-erythro-1-(Imidazol-4-yl)glycerol 3-phosphate => 3-(Imidazol-4-yl)-2-oxopropyl phosphate. D-erythro-1-(Imidazol-4-yl)glycerol 3-phosphate <=> 3-(Imidazol-4-yl)-2-oxopropyl phosphate + H2O (R03457, EC 4.2.1.19). Catalysed by imidazoleglycerol-phosphate dehydratase: Thimo_1846.
7) 3-(Imidazol-4-yl)-2-oxopropyl phosphate <=> L-Histidinol phosphate. L-Histidinol phosphate + 2-Oxoglutarate <=> 3-(Imidazol-4-yl)-2-oxopropyl phosphate + L-Glutamate (R03243, EC 2.6.1.9). Catalysed by histidinol-phosphate aminotransferase: Thimo_1303, Thimo_2747.
8) L-Histidinol phosphate => L-Histidinol. Reaction R03013. No gene is listed for this step.
9) L-Histidinol => L-Histidinal. L-Histidinol + NAD+ <=> L-Histidinal + NADH + H+ (R03012, EC 1.1.1.23). Catalysed by histidinol dehydrogenase: Thimo_2748.
10) L-Histidinal => L-Histidine. L-Histidinal + H2O + NAD+ <=> L-Histidine + NADH + H+ (R01163, EC 1.1.1.23). Catalysed by histidinol dehydrogenase: Thimo_2748.

[Further reactions]
  L-Histidine => Hercynine. L-Histidine + 3 S-Adenosyl-L-methionine + H+ <=> Hercynine + 3 S-Adenosyl-L-homocysteine (R01169, EC 2.1.1.44). Catalysed by L-histidine Nalpha-methyltransferase: Thimo_0007.

[Modules complete in this genome]
  Histidine biosynthesis, PRPP => histidine (M00026)
